Organism: Glaciihabitans INWT7, genome GCF_014217685.1 (Actinomycetota); 8 of 15 orthologous groups of one pathway present.

- NuoK, NADH:ubiquinone oxidoreductase subunit 11 or 4L (chain K) (COG0713; EC 7.1.1.2): F1C58_RS04385 (WP_185202908.1, 100 aa)
- NuoA, NADH:ubiquinone oxidoreductase subunit 3 (chain A) (COG0838; EC 7.1.1.2): F1C58_RS04365 (WP_185202900.1, 116 aa)
- NuoJ, NADH:ubiquinone oxidoreductase subunit 6 (chain J) (COG0839; EC 7.1.1.2): F1C58_RS04380 (WP_255461259.1, 173 aa)
- NuoH, NADH:ubiquinone oxidoreductase subunit 1 (chain H) (COG1005; EC 7.1.1.2): F1C58_RS04375 (WP_185202904.1, 311 aa)
- NuoN, NADH:ubiquinone oxidoreductase subunit 2 (chain N) (COG1007; EC 7.1.1.2): F1C58_RS04400 (WP_185202914.1, 467 aa)
- NuoM, NADH:ubiquinone oxidoreductase subunit 4 (chain M) (COG1008; EC 7.1.1.2): F1C58_RS04395 (WP_185202912.1, 494 aa)
- NuoL, Membrane H+-translocase/NADH:ubiquinone oxidoreductase subunit 5 (chain L)/Multisubunit Na+/H+ antiporter, MnhA subunit (COG1009; EC 7.1.1.2): F1C58_RS04390 (WP_255461260.1, 577 aa), F1C58_RS04430 (WP_185202923.1, 484 aa)
- NuoF, NADH:ubiquinone oxidoreductase, NADH-binding 51 kD subunit (chain F) (COG1894; EC 7.1.1.2): F1C58_RS02320 (WP_185202422.1, 419 aa)
Not found in this genome: NuoB (COG0377), NuoD (COG0649), NuoC (COG0852), NuoG (COG1034), NuoI (COG1143), NuoE (COG1905), NDUFA12 (COG3761)

Pathway or system: NADH dehydrogenase.
